3-deoxy-D-manno-octulosonate biosynthesis in Nitrospira moscoviensis

Class: Carbohydrate biosynthesis. Proteins placed by automatic annotation (unreviewed entries).

Sub-pathway: 3-deoxy-D-manno-octulosonate from D-ribulose 5-phosphate
Step 2 of 3: 3-deoxy-8-phosphooctulonate synthase (EC 2.5.1.55). Genes: kdsA (NITMOv2_3309, A0A0K2GGE4)
  D-arabinose 5-phosphate + phosphoenolpyruvate + H2O = 3-deoxy-alpha-D-manno-2-octulosonate-8-phosphate + phosphate [RHEA:14053]
